Methylglyoxal degradation in Legionella nautarum

Class: Secondary metabolite metabolism. Proteins placed by automatic annotation (unreviewed entries).

Sub-pathway: (R)-lactate from methylglyoxal
Step 2 of 2: hydroxyacylglutathione hydrolase (EC 3.1.2.6). Genes: gloB (Lnau_1740, A0A0W0WWY1)
  an S-(2-hydroxyacyl)glutathione + H2O = a 2-hydroxy carboxylate + glutathione + H(+) [RHEA:21864]
